Photosynthesis > photophosphorylation > photosystem I > assembly and maintenance > assembly factor (PSA2)
Medicago truncatula, MapMan bin assignment (PLAZA 5.0)

Identifier: 1.1.4.3.7
Parent bin: Photosynthesis > photophosphorylation > photosystem I > assembly and maintenance

Genes assigned to this bin (1):
- Medtr1g116170
